EMBL GEMs Lewinella cohaerens DSM 23179: Fatty acid activation
Organism: Lewinella cohaerens DSM 23179
6 reactions and 4 genes.
The model file names no subsystems; reactions are grouped by the subsystem or pathway that their identifiers have in BiGG, VMH, KEGG or MetaCyc, so a group may be only a fragment of its pathway.

1. Fatty acid  CoA ligase  hexadecanoate (FACOAL160), EC 6.2.1.3
   ATP + CoA + Hexadecanoate (n-C16:0) => AMP + Palmitoyl-CoA (n-C16:0CoA) + Diphosphate  (cytosol)
   Genes: WP_020534409.1 or WP_020538353.1 or WP_020538903.1 or WP_020539100.1

2. Fatty acid  CoA ligase  hexadecenoate (FACOAL161)
   ATP + CoA + Hexadecenoate (n-C16:1) => AMP + Hexadecenoyl-CoA (n-C16:1CoA) + Diphosphate  (cytosol)
   Genes: WP_020534409.1 or WP_020539100.1

3. Fatty acid  CoA ligase  octadecanoate (FACOAL180), EC 6.2.1.3
   ATP + CoA + Octadecanoate (n-C18:0) => AMP + Diphosphate + Stearoyl-CoA (n-C18:0CoA)  (cytosol)
   Genes: WP_020539100.1

4. Fatty acid  CoA ligase  octadecenoate (FACOAL181)
   ATP + CoA + Octadecenoate (n-C18:1) => AMP + Octadecenoyl-CoA (n-C18:1CoA) + Diphosphate  (cytosol)
   Genes: WP_020534409.1 or WP_020539100.1

5. Fatty-acid--CoA ligase (FACOAL200)
   ATP + CoA + Arachidic acid => AMP + Diphosphate + Arachidyl coenzyme A  (cytosol)
   Genes: WP_020539100.1

6. Fatty-acid--CoA ligase (octanoate) (FACOAL80), EC 6.2.1.3
   ATP + CoA + Octanoate (n-C8:0) => AMP + Octanoyl-CoA (n-C8:0CoA) + Diphosphate  (cytosol)
   Genes: WP_020539100.1